Isopentenyl diphosphate biosynthesis via DXP pathway in Methyloceanibacter stevinii

Class: Isoprenoid biosynthesis. Proteins placed by automatic annotation (unreviewed entries).

Sub-pathway: isopentenyl diphosphate from 1-deoxy-D-xylulose 5-phosphate
Step 1 of 6: 1-deoxy-D-xylulose-5-phosphate reductoisomerase (EC 1.1.1.267). Genes: dxr (AUC70_06655, A0A1E3VLF1)
  2-C-methyl-D-erythritol 4-phosphate + NADP(+) = 1-deoxy-D-xylulose 5-phosphate + NADPH + H(+) [RHEA:13717]
Step 3 of 6: 4-(cytidine 5'-diphospho)-2-C-methyl-D-erythritol kinase (EC 2.7.1.148). Genes: ispE (AUC70_03900, A0A1E3VN27)
  4-CDP-2-C-methyl-D-erythritol + ATP = 4-CDP-2-C-methyl-D-erythritol 2-phosphate + ADP + H(+) [RHEA:18437]
Step 4 of 6: 2-C-methyl-D-erythritol 2,4-cyclodiphosphate synthase (EC 4.6.1.12); 2-C-methyl-D-erythritol 4-phosphate cytidylyltransferase (EC 2.7.7.60). Genes: ispDF (AUC70_06895, A0A1E3VN62)
  4-CDP-2-C-methyl-D-erythritol 2-phosphate = 2-C-methyl-D-erythritol 2,4-cyclic diphosphate + CMP [RHEA:23864]
  2-C-methyl-D-erythritol 4-phosphate + CTP + H(+) = 4-CDP-2-C-methyl-D-erythritol + diphosphate [RHEA:13429]
Step 5 of 6: (E)-4-hydroxy-3-methylbut-2-enyl-diphosphate synthase (flavodoxin) (EC 1.17.7.3). Genes: ispG (AUC70_11520, A0A1E3VJ07)
  (2E)-4-hydroxy-3-methylbut-2-enyl diphosphate + oxidized [flavodoxin] + H2O + 2 H(+) = 2-C-methyl-D-erythritol 2,4-cyclic diphosphate + reduced [flavodoxin] [RHEA:43604]
